Photosynthesis > photophosphorylation > photosystem I > PS-I complex > component PsaD
Tripterygium wilfordii, MapMan bin assignment (PLAZA 5.0)

Identifier: 1.1.4.2.4
Parent bin: Photosynthesis > photophosphorylation > photosystem I > PS-I complex

Genes assigned to this bin (2):
- TWI53G0112
- TWI73G0890
